Organism: Trametes cinnabarina. Proteins placed by automatic annotation (unreviewed entries).

Sub-pathway: glutathione from L-cysteine and L-glutamate
Step 1 of 2: glutamate--cysteine ligase (EC 6.3.2.2). Genes: BN946_scf185042.g111 (A0A060SA92)
  L-cysteine + L-glutamate + ATP = gamma-L-glutamyl-L-cysteine + ADP + phosphate + H(+) [RHEA:13285]
Step 2 of 2: glutathione synthase (EC 6.3.2.3). Genes: BN946_scf184785.g42 (A0A060S513)
  gamma-L-glutamyl-L-cysteine + glycine + ATP = glutathione + ADP + phosphate + H(+) [RHEA:13557]

Pathway: glutathione biosynthesis (sulfur metabolism) in Trametes cinnabarina.
